Hydrogen sulfide biosynthesis in Paracoccus methylarcula

Class: Sulfur metabolism. Proteins placed by automatic annotation (unreviewed entries).

Sub-pathway: sulfite from sulfate
Step 1 of 3: sulfate adenylyltransferase (EC 2.7.7.4). Genes: cysD (A7A09_009520, A0A422QXU2)
  sulfate + ATP + H(+) = adenosine 5'-phosphosulfate + diphosphate [RHEA:18133]
Step 1 of 3: sulfate adenylyltransferase (EC 2.7.7.4); adenylyl-sulfate kinase (EC 2.7.1.25). Genes: cysN (A7A09_009515, A0A3R7NXR5)
  sulfate + ATP + H(+) = adenosine 5'-phosphosulfate + diphosphate [RHEA:18133]
  adenosine 5'-phosphosulfate + ATP = 3'-phosphoadenylyl sulfate + ADP + H(+) [RHEA:24152]
